Predicted complex NR1D1-NR1D2
Organism: Homo sapiens
Complex Portal accession: CPX-17664

Components:
NR1D1 (Nuclear receptor subfamily 1 group D member 1, UniProt P20393)
NR1D2 (Nuclear receptor subfamily 1 group D member 2, UniProt Q14995)

hu.MAP: huMAP3_04724.1
Evidence: machine learning method evidence used in automatic assertion (ECO:0008004)